# Teichoic acid biosynthesis - Actinomyces graevenitzii
KEGG pathway agh00552
Organism: Actinomyces graevenitzii (Prokaryotes > Bacteria > Actinomycetota > Actinomyces)
Genes are placed on KEGG's reference pathway by orthology. The organism may not use every step.
Class: Metabolism > Glycan biosynthesis and metabolism

## Reactions
* di-trans,poly-cis-Undecaprenyl diphosphate => di-trans,poly-cis-Undecaprenyl phosphate. di-trans,poly-cis-Undecaprenyl diphosphate + H2O <=> di-trans,poly-cis-Undecaprenyl phosphate + Orthophosphate (R05627, EC 3.6.1.27). Catalysed by undecaprenyl-diphosphatase: M3I41_02855.
